Pathway: Atrazine degradation - Bordetella parapertussis 12822
KEGG pathway bpa00791
Organism: Bordetella parapertussis 12822 (Prokaryotes > Bacteria > Betaproteobacteria > Bordetella)
Derived from the reference map by orthology, which does not show that the pathway is active here.
Class: Metabolism > Xenobiotics biodegradation and metabolism

## Reactions
* Urea => CO2. Urea + H2O <=> CO2 + 2 Ammonia (R00131, EC 3.5.1.5). Catalysed by urease subunit alpha: ureC (BPP3855); urease subunit beta: ureB (BPP3856); urease subunit gamma: ureA (BPP3858).
* Urea => HCO3-. Urea + 2 H2O <=> HCO3- + 2 Ammonia (R13420, EC 3.5.1.5). Catalysed by urease subunit alpha: ureC; urease subunit beta: ureB; urease subunit gamma: ureA.
